L-arginine biosynthesis in Alkalihalophilus pseudofirmus OF4

Class: Amino-acid biosynthesis. Proteins placed by automatic annotation (unreviewed entries).

Sub-pathway: N(2)-acetyl-L-ornithine from L-glutamate
Step 1 of 4: amino-acid N-acetyltransferase (EC 2.3.1.1); glutamate N-acetyltransferase (EC 2.3.1.35). Genes: argJ (BpOF4_02180, D3FVI8)
  L-glutamate + acetyl-CoA = N-acetyl-L-glutamate + CoA + H(+) [RHEA:24292]
  N(2)-acetyl-L-ornithine + L-glutamate = N-acetyl-L-glutamate + L-ornithine [RHEA:15349]
Step 2 of 4: acetylglutamate kinase (EC 2.7.2.8). Genes: argB (BpOF4_02175, D3FVI7)
  N-acetyl-L-glutamate + ATP = N-acetyl-L-glutamyl 5-phosphate + ADP [RHEA:14629]
Step 3 of 4: N-acetyl-gamma-glutamyl-phosphate reductase (EC 1.2.1.38). Genes: argC (BpOF4_02185, D3FVI9)
  N-acetyl-L-glutamate 5-semialdehyde + phosphate + NADP(+) = N-acetyl-L-glutamyl 5-phosphate + NADPH + H(+) [RHEA:21588]
Step 4 of 4: acetylornithine transaminase (EC 2.6.1.11). Genes: argD (BpOF4_02170, D3FVI6)
  N(2)-acetyl-L-ornithine + 2-oxoglutarate = N-acetyl-L-glutamate 5-semialdehyde + L-glutamate [RHEA:18049]

Sub-pathway: carbamoyl phosphate from bicarbonate
Step 1 of 1: carbamoyl-phosphate synthase (glutamine-hydrolyzing) (EC 6.3.5.5). Genes: carA (BpOF4_00540, D3FTA9), carA (BpOF4_02165, D3FVI5)
  hydrogencarbonate + L-glutamine + 2 ATP + H2O = carbamoyl phosphate + L-glutamate + 2 ADP + phosphate + 2 H(+) [RHEA:18633]
  L-glutamine + H2O = L-glutamate + NH4(+) [RHEA:15889]
Step 1 of 1: carbamoyl-phosphate synthase (glutamine-hydrolyzing) (EC 6.3.5.5); carbamoyl-phosphate synthase (ammonia) (EC 6.3.4.16). Genes: carB (BpOF4_00535, D3FTA8), carB (BpOF4_02160, D3FVI4)
  hydrogencarbonate + L-glutamine + 2 ATP + H2O = carbamoyl phosphate + L-glutamate + 2 ADP + phosphate + 2 H(+) [RHEA:18633]
  hydrogencarbonate + NH4(+) + 2 ATP = carbamoyl phosphate + 2 ADP + phosphate + 2 H(+) [RHEA:18029]

Sub-pathway: L-arginine from L-ornithine and carbamoyl phosphate
Step 2 of 3: argininosuccinate synthase (EC 6.3.4.5). Genes: argG (BpOF4_03480, D3FX07)
  L-citrulline + L-aspartate + ATP = 2-(N(omega)-L-arginino)succinate + AMP + diphosphate + H(+) [RHEA:10932]
Step 3 of 3: argininosuccinate lyase (EC 4.3.2.1). Genes: argH (BpOF4_03475, D3FX06)
  2-(N(omega)-L-arginino)succinate = fumarate + L-arginine [RHEA:24020]

Not placed at a step:
Other members. Genes: argR (BpOF4_01485, D3FUT9)
